AGORA2 Lactobacillus frumenti DSM 13145: genome-scale metabolic model of Lactobacillus frumenti DSM 13145 (version 2.01)
AGORA2 reconstructs the metabolism of human-associated microbes: drafts from KBase/ModelSEED refined with the DEMETER pipeline (Heinken et al. 2023, PMID 36658342).

The model has 892 reactions, 873 metabolites and 471 genes. Metabolites by compartment: cytoplasm 784, extracellular 89.
Reactions are grouped by the subsystem they have in other AGORA2 strains.

Subsystems (reactions, genes):
- Glycerophospholipid metabolism: 163, 18
- Fatty acid synthesis: 99, 8
- Exchange/demand reaction: 98, 113
- Transport, extracellular: 97, 54
- Cell wall biosynthesis: 57, 22
- Nucleotide interconversion: 46, 24
- Glycolysis/gluconeogenesis: 21, 25
- Peptide metabolism: 18, 2
- Folate metabolism: 18, 10
- Pentose phosphate pathway: 18, 15
- Glycine, serine, alanine, and threonine metabolism: 14, 6
- Pyruvate metabolism: 12, 17
- Purine synthesis: 11, 13
- Methionine and cysteine metabolism: 9, 7
- Ubiquinone and other terpenoid-quinone biosynthesis: 9, 0
- Pyrimidine synthesis: 9, 14
- Arginine and proline metabolism: 8, 9
- Fatty acid oxidation: 8, 4
- Valine, leucine, and isoleucine metabolism: 8, 6
- CoA synthesis: 8, 7
- Phenylalanine metabolism: 8, 7
- Citric acid cycle: 8, 4
- Aminosugar metabolism: 8, 7
- Respiration: 7, 10
- Fructose and mannose metabolism: 7, 7
- NAD metabolism: 7, 6
- Vitamin B12 metabolism: 6, 0
- Alanine and aspartate metabolism: 6, 8
- Terpenoid backbone biosynthesis: 6, 3
- Starch and sucrose metabolism: 6, 3
- Galactose metabolism: 6, 6
- Thiamine metabolism: 6, 7
- Lysine metabolism: 5, 4
- Vitamin B2 metabolism: 5, 6
- Cholesterol metabolism: 5, 3
- Squalene and cholesterol synthesis: 5, 5
- Vitamin B6 metabolism: 5, 3
- Purine catabolism: 4, 8
- Nucleotide salvage pathway: 4, 5
- Pyrimidine catabolism: 4, 3
- Plant polysaccharide degradation: 4, 1
- Urea cycle: 3, 2
- Glutathione metabolism: 3, 5
- Butanoate metabolism: 3, 5
- Lipopolysaccharide biosynthesis: 3, 3
- Inositol phosphate metabolism: 3, 1
- Tyrosine metabolism: 3, 5
- Nucleotide sugar metabolism: 2, 2
- Glutamate metabolism: 2, 2
- Glyoxylate and dicarboxylate metabolism: 2, 1
- Propanoate metabolism: 2, 2
- Benzoate degradation: 1, 1
- Pentose and glucuronate interconversions: 1, 3
- Tryptophan metabolism: 1, 1
- Biotin metabolism: 1, 2
- tRNA Charging: 1, 1
- Tetrahydrobiopterin metabolism: 1, 1
- Miscellaneous: 1, 0
- Oxidative phosphorylation: 1, 1
- Lipoate metabolism: 1, 5
- ROS detoxification: 1, 2
- Others: 1, 1
- Sulfur metabolism: 1, 2
- Reactions with no subsystem: 1, 0